Pathway: Citrate cycle (TCA cycle) - Cyprinodon tularosa (White Sands pupfish)
KEGG pathway ctul00020
Organism: Cyprinodon tularosa (White Sands pupfish) (Eukaryotes > Animals > Fishes > other Teleostei)
Derived from the reference map by orthology, which does not show that the pathway is active here.
Class: Metabolism > Carbohydrate metabolism

## Citrate cycle (TCA cycle, Krebs cycle) (module M00009, complete in this genome)
Step 1: Acetyl-CoA + Oxaloacetate <=> Citrate. Citrate + CoA <=> Acetyl-CoA + H2O + Oxaloacetate (R00351, EC 2.3.3.1). Catalysed by citrate synthase: cs (119799396).
Step 2: Citrate <=> Isocitrate. Citrate <=> cis-Aconitate + H2O (R01325, EC 4.2.1.3). Catalysed by aconitate hydratase: aco1 (119772151), aco2 (119790988), 119799387. Then: Isocitrate <=> cis-Aconitate + H2O (R01900, EC 4.2.1.3). Catalysed by aconitate hydratase: aco1, aco2, 119799387. Alternatively: Citrate <=> Isocitrate (R01324, EC 4.2.1.3). Catalysed by aconitate hydratase: aco1, aco2, 119799387.
Step 3: Isocitrate => 2-Oxoglutarate. Isocitrate + NADP+ <=> Oxalosuccinate + NADPH + H+ (R01899, EC 1.1.1.42). Catalysed by isocitrate dehydrogenase: idh2 (119772344), idh1 (119778464), 119788504, 119796212. Then: Oxalosuccinate <=> 2-Oxoglutarate + CO2 (R00268, EC 1.1.1.42). Catalysed by isocitrate dehydrogenase: idh2, idh1, 119788504, 119796212. Alternatively: Isocitrate + NADP+ <=> 2-Oxoglutarate + CO2 + NADPH + H+ (R00267, EC 1.1.1.42). Catalysed by isocitrate dehydrogenase: idh2, idh1, 119788504, 119796212. Alternatively: Isocitrate + NAD+ <=> 2-Oxoglutarate + CO2 + NADH + H+ (R00709, EC 1.1.1.41). Catalysed by isocitrate dehydrogenase (NAD+): idh3a (119771460), idh3g (119782219), idh3b (119790131).
Step 4: 2-Oxoglutarate + Enzyme N6-(lipoyl)lysine => [Dihydrolipoyllysine-residue succinyltransferase] S-succinyldihydrolipoyllysine. 2-Oxoglutarate + Thiamin diphosphate <=> 3-Carboxy-1-hydroxypropyl-ThPP + CO2 (R00621, EC 1.2.4.2). Catalysed by 2-oxoglutarate dehydrogenase E1 component: ogdhb (119790896), ogdha (119791425). Then: 3-Carboxy-1-hydroxypropyl-ThPP + Enzyme N6-(lipoyl)lysine <=> [Dihydrolipoyllysine-residue succinyltransferase] S-succinyldihydrolipoyllysine + Thiamin diphosphate (R03316, EC 1.2.4.2). Catalysed by 2-oxoglutarate dehydrogenase E1 component: ogdhb, ogdha. Alternatively: 2-Oxoglutarate + Enzyme N6-(lipoyl)lysine <=> [Dihydrolipoyllysine-residue succinyltransferase] S-succinyldihydrolipoyllysine + CO2 (R01700, EC 1.2.4.2). Catalysed by 2-oxoglutarate dehydrogenase E1 component: ogdhb, ogdha.
Step 5: [Dihydrolipoyllysine-residue succinyltransferase] S-succinyldihydrolipoyllysine <=> Succinyl-CoA + Enzyme N6-(dihydrolipoyl)lysine. Succinyl-CoA + Enzyme N6-(dihydrolipoyl)lysine <=> CoA + [Dihydrolipoyllysine-residue succinyltransferase] S-succinyldihydrolipoyllysine (R02570, EC 2.3.1.61). Catalysed by 2-oxoglutarate dehydrogenase E2 component (dihydrolipoamide succinyltransferase): 119785071, dlst (119787511).
Step 6: Enzyme N6-(dihydrolipoyl)lysine <=> Enzyme N6-(lipoyl)lysine. Enzyme N6-(dihydrolipoyl)lysine + NAD+ <=> Enzyme N6-(lipoyl)lysine + NADH + H+ (R07618, EC 1.8.1.4). Catalysed by dihydrolipoyl dehydrogenase: dldh (119780447).
Step 7: Succinyl-CoA <=> Succinate. GTP + Succinate + CoA <=> GDP + Orthophosphate + Succinyl-CoA (R00432, EC 6.2.1.4). Catalysed by succinyl-CoA synthetase alpha subunit: suclg1 (119771849); succinyl-CoA synthetase beta subunit: suclg2 (119787785), sucla2 (119790182). Alternatively: ITP + Succinate + CoA <=> IDP + Orthophosphate + Succinyl-CoA (R00727, EC 6.2.1.4). Catalysed by succinyl-CoA synthetase alpha subunit: suclg1; succinyl-CoA synthetase beta subunit: suclg2, sucla2.
Step 8: Succinate <=> Fumarate. Quinone + Succinate <=> Hydroquinone + Fumarate (R02164, EC 1.3.5.1). Catalysed by succinate dehydrogenase (ubiquinone) flavoprotein subunit: sdha (119786404); succinate dehydrogenase (ubiquinone) iron-sulfur subunit: sdhb (119780045), 119792052; succinate dehydrogenase (ubiquinone) cytochrome b560 subunit: sdhc (119779573); succinate dehydrogenase (ubiquinone) membrane anchor subunit: sdhdb (119791858).
Step 9: Fumarate <=> (S)-Malate. (S)-Malate <=> Fumarate + H2O (R01082, EC 4.2.1.2). Catalysed by fumarate hydratase, class II: fh (119780845).
Step 10: (S)-Malate <=> Oxaloacetate. (S)-Malate + NAD+ <=> Oxaloacetate + NADH + H+ (R00342, EC 1.1.1.37). Catalysed by malate dehydrogenase: 119778669, mdh1ab (119798098); malate dehydrogenase: mdh2 (119777049).

## Pyruvate oxidation, pyruvate => acetyl-CoA (module M00307, complete in this genome)
Step 1: Pyruvate + Thiamin diphosphate => 2-(alpha-Hydroxyethyl)thiamine diphosphate. Pyruvate + Thiamin diphosphate <=> 2-(alpha-Hydroxyethyl)thiamine diphosphate + CO2 (R00014, EC 1.2.4.1). Catalysed by pyruvate dehydrogenase E1 component subunit alpha: pdha1a (119778274), 119796075; pyruvate dehydrogenase E1 component subunit beta: pdhb (119790348).
Step 2: 2-(alpha-Hydroxyethyl)thiamine diphosphate + Enzyme N6-(lipoyl)lysine <=> [Dihydrolipoyllysine-residue acetyltransferase] S-acetyldihydrolipoyllysine + Thiamin diphosphate (R03270, EC 1.2.4.1). Catalysed by pyruvate dehydrogenase E1 component subunit alpha: pdha1a, 119796075; pyruvate dehydrogenase E1 component subunit beta: pdhb.
Step 3: [Dihydrolipoyllysine-residue acetyltransferase] S-acetyldihydrolipoyllysine <=> Acetyl-CoA + Enzyme N6-(dihydrolipoyl)lysine. Acetyl-CoA + Enzyme N6-(dihydrolipoyl)lysine <=> CoA + [Dihydrolipoyllysine-residue acetyltransferase] S-acetyldihydrolipoyllysine (R02569, EC 2.3.1.12). Catalysed by pyruvate dehydrogenase E2 component (dihydrolipoyllysine-residue acetyltransferase): dlat (119775861).
Alternative to steps 1-3: Pyruvate => Acetyl-CoA. Pyruvate + CoA + NAD+ <=> Acetyl-CoA + CO2 + NADH + H+ (R00209, EC 1.2.1.104). Catalysed by pyruvate dehydrogenase E1 component subunit alpha: pdha1a, 119796075; pyruvate dehydrogenase E1 component subunit beta: pdhb; dihydrolipoyl dehydrogenase: dldh; pyruvate dehydrogenase E2 component (dihydrolipoyllysine-residue acetyltransferase): dlat.
Step 4: Enzyme N6-(dihydrolipoyl)lysine <=> Enzyme N6-(lipoyl)lysine. Reaction R07618 (dldh), as in step 6 of module M00009.

## Further reactions
Acetyl-CoA + Oxaloacetate <=> Citrate. ATP + Citrate + CoA <=> ADP + Orthophosphate + Acetyl-CoA + Oxaloacetate (R00352, EC 2.3.3.8). Catalysed by ATP citrate (pro-S)-lyase: aclya (119778894), 119792203.
Oxaloacetate => Phosphoenolpyruvate. GTP + Oxaloacetate <=> GDP + Phosphoenolpyruvate + CO2 (R00431, EC 4.1.1.32). Catalysed by phosphoenolpyruvate carboxykinase (GTP): pck2 (119776943), pck1 (119793558).
Oxaloacetate => Phosphoenolpyruvate. ITP + Oxaloacetate <=> IDP + Phosphoenolpyruvate + CO2 (R00726, EC 4.1.1.32). Catalysed by phosphoenolpyruvate carboxykinase (GTP): pck2, pck1.
Pyruvate => Oxaloacetate. ATP + Pyruvate + HCO3- <=> ADP + Orthophosphate + Oxaloacetate (R00344, EC 6.4.1.1). Catalysed by pyruvate carboxylase: pcxb (119776388).

## Modules complete in this genome
Citrate cycle, first carbon oxidation, oxaloacetate => 2-oxoglutarate (M00010)
Citrate cycle, second carbon oxidation, 2-oxoglutarate => oxaloacetate (M00011)
Gluconeogenesis, oxaloacetate => fructose-6P (M00003)
Citrate cycle (TCA cycle, Krebs cycle) (M00009)
Pyruvate oxidation, pyruvate => acetyl-CoA (M00307)
